Path2Models BMID000000142066: Selenocompound metabolism
Organism: Naumovozyma dairenensis (strain ATCC 10597 / BCRC 20456 / CBS 421 / NBRC 0211 / NRRL Y-12639)
5 reactions and 5 genes.
The model assigns no subsystems; reactions are grouped by the KEGG pathway of their KEGG reaction, so a group may be only a fragment of its pathway. Arrows are two-way because the pipeline did not curate directions.

1. Hydrogen selenide:NADP+ oxidoreductase, EC 1.8.1.2, 1.8.1.9
   2 H(+) + 3 H2O + 3 NADP(+) + hydrogen selenide <-> 5 H(+) + selenous acid + 3 NADPH  (intracellular)
   Genes: TRR2
   KEGG R03596

2. ATP:selenate adenylyltransferase, EC 2.7.7.4
   2 H(+) + selenic acid + ATP <-> 2 H(+) + diphosphate(3-) + adenosine 5'-phosphoselenate  (intracellular)
   Genes: MET3
   KEGG R04929

3. Selenomethionine:tRNAMet ligase (AMP-forming), EC 6.1.1.10
   diphosphate(3-) + AMP + Sem-tRNA(Met) <-> L-selenomethionine + ATP + tRNA(Met)  (intracellular)
   Genes: MES1 or MSM1
   KEGG R04773

4. 5-methyltetrahydropteroyltri-L-glutamate:L-selenohomocysteine Se-methyltransferase, EC 2.1.1.13, 2.1.1.14
   5 H(+) + L-selenomethionine + tetrahydropteroyltri-L-glutamate(4-) <-> 5 H(+) + selenohomocysteine + 5-methyltetrahydropteroyltri-L-glutamate(4-)  (intracellular)
   Genes: MET6
   KEGG R09365

5. methaneselenol:NADP+ oxidoreductase, EC 1.8.1.9
   2 H2O + 2 NADP(+) + methylselenol <-> 2 H(+) + Methylselenic acid + 2 NADPH  (intracellular)
   Genes: TRR2
   KEGG R09372

Genes: TRR2, MES1, MSM1, MET3, MET6